A KEGG organism pathway
Organism: Euwallacea similis (Eukaryotes > Animals > Insects > Coleoptera)
Genes are placed on KEGG's reference pathway by orthology. The organism may not use every step.

Genes
- mtSSB (136414164): (RefSeq) single-stranded DNA-binding protein, mitochondrial [K03111]
- rnh1 (136411471): (RefSeq) ribonuclease H [K03469; EC 3.1.26.4]
- RpA-70 (136412695): (RefSeq) replication protein A 70 kDa DNA-binding subunit [K07466]
- PCNA (136410983): (RefSeq) proliferating cell nuclear antigen [K04802]
- Dna2 (136408649): (RefSeq) DNA replication ATP-dependent helicase/nuclease DNA2 [K10742; EC 5.6.2.3, 3.1.-.-]
- Fen1 (136414787): (RefSeq) flap endonuclease 1 [K04799; EC 3.1.-.-]
- DNAlig1 (136411574): (RefSeq) DNA ligase 1 isoform X1 [K10747; EC 6.5.1.1, 6.5.1.6, 6.5.1.7]
- DNApol-alpha180 (136414564): (RefSeq) DNA polymerase alpha catalytic subunit [K02320; EC 2.7.7.7]
- DNApol-alpha73 (136417576): (RefSeq) DNA polymerase alpha subunit B [K02321]
- DNApol-alpha50 (136411020): (RefSeq) DNA primase small subunit [K02684; EC 2.7.7.102]
- Prim2 (136414403): (RefSeq) DNA primase large subunit isoform X1 [K02685]
- PolD1 (136413270): (RefSeq) DNA polymerase delta catalytic subunit [K02327; EC 2.7.7.7]
- PolD2 (136408846): (RefSeq) DNA polymerase delta subunit 2 [K02328]
- 136410262: DNA polymerase delta subunit 3-like [K03504]
- DNApol-epsilon255 (136408705): (RefSeq) DNA polymerase epsilon catalytic subunit 1 [K02324; EC 2.7.7.7]
- DNApol-epsilon58 (136410974): (RefSeq) DNA polymerase epsilon subunit 2 [K02325; EC 2.7.7.7]
- Chrac-14 (136415644): (RefSeq) DNA polymerase epsilon subunit 3 [K02326; EC 2.7.7.7]
- PolE4 (136410025): (RefSeq) DNA polymerase epsilon subunit 4 [K03506; EC 2.7.7.7]
- Mcm2 (136415779): (RefSeq) DNA replication licensing factor Mcm2 [K02540; EC 5.6.2.3]
- Mcm3 (136408221): (RefSeq) DNA replication licensing factor Mcm3 isoform X1 [K02541; EC 5.6.2.3]
- dpa (136408076): (RefSeq) DNA replication licensing factor MCM4 [K02212; EC 5.6.2.3]
- Mcm5 (136410891): (RefSeq) DNA replication licensing factor Mcm5 [K02209; EC 5.6.2.3]
- Mcm6 (136419416): (RefSeq) DNA replication licensing factor Mcm6 [K02542; EC 5.6.2.3]
- Mcm7 (136415157): (RefSeq) DNA replication licensing factor Mcm7 [K02210; EC 5.6.2.3]
- RPA2 (136419930): (RefSeq) replication protein A 32 kDa subunit [K10739]
- Gnf1 (136418817): (RefSeq) replication factor C subunit 1 [K10754]
- 136419200: replication factor C subunit 4 [K10755]
- RfC4 (136419287): (RefSeq) replication factor C subunit 2 [K10755]
- RfC38 (136408655): (RefSeq) replication factor C subunit 3 [K10756]
- RfC3 (136414257): (RefSeq) replication factor C subunit 5 [K10756]
- 136410409: ribonuclease H2 subunit A [K10743; EC 3.1.26.4]
- 136414342: ribonuclease H2 subunit B [K10744]
- 136415390: ribonuclease H2 subunit C [K10745]

This pathway is DNA replication - Euwallacea similis.
KEGG pathway esim03030
Class: Genetic Information Processing > Replication and repair
